A KEGG organism pathway
Organism: Agrobacterium salinitolerans (Prokaryotes > Bacteria > Alphaproteobacteria > Agrobacterium)
Projected from a reference pathway through KEGG orthologs, so not all of it need apply to this organism.
Only part of this genome's gene assignments is listed here.

Reactions
  3-Cyano-L-alanine => gamma-Glutamyl-beta-cyanoalanine. 3-Cyano-L-alanine + L-Glutamate <=> gamma-Glutamyl-beta-cyanoalanine + H2O (R03970, EC 2.3.2.2). Catalysed by gamma-glutamyltranspeptidase / glutathione hydrolase: ggt (CFBP5507_19625).
  3-Aminopropiononitrile => gamma-Glutamyl-beta-aminopropiononitrile. 3-Aminopropiononitrile + L-Glutamate <=> gamma-Glutamyl-beta-aminopropiononitrile + H2O (R03971, EC 2.3.2.2). Catalysed by gamma-glutamyltranspeptidase / glutathione hydrolase: ggt.
  Dhurrin => (S)-4-Hydroxymandelonitrile. Dhurrin + H2O <=> (S)-4-Hydroxymandelonitrile + beta-D-Glucose (R10035, EC 3.2.1.21). Catalysed by beta-glucosidase: CFBP5507_16900.
  Glycine <=> L-Serine. 5,10-Methylenetetrahydrofolate + Glycine + H2O <=> Tetrahydrofolate + L-Serine (R00945, EC 2.1.2.1). Catalysed by glycine hydroxymethyltransferase: CFBP5507_03955, CFBP5507_17640.
  Prunasin => Mandelonitrile. Prunasin + H2O <=> Mandelonitrile + D-Glucose (R02558, EC 3.2.1.21). Catalysed by beta-glucosidase: CFBP5507_16900.
  Amygdalin => Prunasin. Prunasin + D-Glucose <=> Amygdalin + H2O (R02985, EC 3.2.1.21). Catalysed by beta-glucosidase: CFBP5507_16900.
  Lotaustralin => (2R)-2-Hydroxy-2-methylbutanenitrile. Lotaustralin + H2O <=> (2R)-2-Hydroxy-2-methylbutanenitrile + beta-D-Glucose (R10039, EC 3.2.1.21). Catalysed by beta-glucosidase: CFBP5507_16900.
  Linamarin => Acetone cyanohydrin. Linamarin + H2O <=> Acetone cyanohydrin + beta-D-Glucose (R10040, EC 3.2.1.21). Catalysed by beta-glucosidase: CFBP5507_16900.

The pathway described above: Cyanoamino acid metabolism - Agrobacterium salinitolerans
KEGG pathway asal00460
Class: Metabolism > Metabolism of other amino acids
